Phosphotransferase system (PTS) - Marilutibacter maris
KEGG pathway lmb02060
Organism: Marilutibacter maris (Prokaryotes > Bacteria > other Gammaproteobacteria > Marilutibacter)
The steps and any description are KEGG's general ones. This genome's genes are matched to them by orthology.
Class: Environmental Information Processing > Membrane transport

## Interactions and regulation (reference wiring, genes placed by orthology)
- C9I47_0826 [ptsI] activates C9I47_0827 [ptsH] by phosphorylation.
- C9I47_0827 [ptsH] activates C9I47_0828 [manXa] by phosphorylation.
- C9I47_0828 [manXa] is linked to D-Mannose 6-phosphate (relation type not given).
- D-Mannose is linked to C9I47_0828 [manXa] (relation type not given).

## Genes
- C9I47_0826: phosphoenolpyruvate-protein phosphotransferase [K08483; EC 2.7.3.9]
- C9I47_0827: phosphocarrier protein HPr [K02784]
- C9I47_0828: PTS system sugar transporter subunit IIA [K02793; EC 2.7.1.191]
